A KEGG organism pathway
Organism: Bermanella marisrubri (Prokaryotes > Bacteria > other Gammaproteobacteria > Bermanella)
Projected from a reference pathway through KEGG orthologs, so not all of it need apply to this organism.
Only part of this genome's gene assignments is listed here.

## Genes
gspD (HF888_04330): general secretion pathway protein D [K02453]
gspE (HF888_08175): type II secretion system ATPase GspE [K02454; EC 7.4.2.8]
HF888_15610: type II/IV secretion system protein [K02454; EC 7.4.2.8]
gspF (HF888_08170): general secretion pathway protein F [K02455]
gspG (HF888_08165): general secretion pathway protein G [K02456]
gspH (HF888_08160): general secretion pathway protein H [K02457]
gspI (HF888_08155): general secretion pathway protein I [K02458]
gspK (HF888_08145): general secretion pathway protein K [K02460]
secA (HF888_13035): preprotein translocase subunit SecA [K03070; EC 7.4.2.8]
secB (HF888_01305): preprotein translocase subunit SecB [K03071]
secD (HF888_14350): preprotein translocase subunit SecD [K03072]
secE (HF888_14550): preprotein translocase subunit SecE [K03073]
secF (HF888_14345): preprotein translocase subunit SecF [K03074]
secG (HF888_12905): preprotein translocase subunit SecG [K03075]
secY (HF888_01715): preprotein translocase subunit SecY [K03076]
ffh (HF888_12440): signal recognition particle protein [K03106; EC 3.6.5.4]
ftsY (HF888_00880): fused signal recognition particle receptor [K03110]
tatA (HF888_14980): sec-independent protein translocase protein TatA [K03116]
tatB (HF888_14985): sec-independent protein translocase protein TatB [K03117]
tatC (HF888_14990): sec-independent protein translocase protein TatC [K03118]
yajC (HF888_14355): preprotein translocase subunit YajC [K03210]
yidC (HF888_00280): YidC/Oxa1 family membrane protein insertase [K03217]
tssI (HF888_07165): type VI secretion system secreted protein VgrG [K11904]
tssH (HF888_07145): type VI secretion system protein VasG [K11907]

This pathway is Bacterial secretion system - Bermanella marisrubri.
KEGG pathway bmar03070
Class: Environmental Information Processing > Membrane transport

Gram-negative bacteria secrete a wide range of proteins whose functions include biogenesis of organelles, such as pilli and flagella, nutrient acquisition, virulence, and efflux of drugs and other toxins. Six distinct secretion systems have been shown to mediate protein export through the inner and outer membranes of Gram-negative bacteria. These pathways are highly conserved throughout the Gram-negative bacterial species. In Gram-positive bacteria, secreted proteins are commonly translocated across the single membrane by the Sec pathway or the two-arginine (Tat) pathway.
